MapMan bin: Protein biosynthesis > ribosome biogenesis > large ribosomal subunit (LSU) > LSU proteome > component eL33
Species: Cucumis sativus
Database: MapMan bin assignment (MapMan store resource 536)
Identifier: 17.1.2.1.36
Parent bin: Protein biosynthesis > ribosome biogenesis > large ribosomal subunit (LSU) > LSU proteome

Genes assigned to this bin (2):
- csav3_4g030970
- csav3_5g008790
